Organism: Medicago truncatula
Source: MapMan bin assignment (PLAZA 5.0)

Ribonucleoside-diphosphate reductase heterodimer (7):
Medtr4g117370, Medtr1g050472, Medtr7g029110, Medtr0268s0080, Medtr8g092510, Medtr8g469010, Medtr3g009480

Thymidylate synthase (3):
Medtr3g117080 Medtr4g070670 Medtr6g015630

MapMan bin: Nucleotide metabolism > deoxynucleotides > biosynthesis
Identifier: 6.3.1
Parent bin: Nucleotide metabolism > deoxynucleotides
Child terms with annotated genes: Nucleotide metabolism > deoxynucleotides > biosynthesis > ribonucleoside-diphosphate reductase heterodimer (7); Nucleotide metabolism > deoxynucleotides > biosynthesis > thymidylate synthase (3)
